UMP biosynthesis via salvage pathway in Rhodococcoides kyotonense

Class: Pyrimidine metabolism. Proteins placed by automatic annotation (unreviewed entries).

Sub-pathway: UMP from uracil
Step 1 of 1: uracil phosphoribosyltransferase (EC 2.4.2.9). Genes: upp (A3K89_07335, A0A177YAR2), upp (SAMN05421642_12245, A0A239MTB8)
  UMP + diphosphate = 5-phospho-alpha-D-ribose 1-diphosphate + uracil [RHEA:13017]
